(R)-pantothenate biosynthesis in Lishizhenia tianjinensis

Class: Cofactor biosynthesis. Proteins placed by automatic annotation (unreviewed entries).

Sub-pathway: (R)-pantoate from 3-methyl-2-oxobutanoate
Step 1 of 2: 3-methyl-2-oxobutanoate hydroxymethyltransferase (EC 2.1.2.11). Genes: panB (SAMN05216474_0683, A0A1I6Y668)
  (6R)-5,10-methylene-5,6,7,8-tetrahydrofolate + 3-methyl-2-oxobutanoate + H2O = 2-dehydropantoate + (6S)-5,6,7,8-tetrahydrofolate [RHEA:11824]

Sub-pathway: beta-alanine from L-aspartate
Step 1 of 1: aspartate 1-decarboxylase (EC 4.1.1.11). Genes: panD (SAMN05216474_1661, A0A1I6ZW19)
  L-aspartate + H(+) = beta-alanine + CO2 [RHEA:19497]

Sub-pathway: (R)-pantothenate from (R)-pantoate and beta-alanine
Step 1 of 1: pantoate--beta-alanine ligase (AMP-forming) (EC 6.3.2.1). Genes: panC (SAMN05216474_2504, A0A1I7B2Z7)
  (R)-pantoate + beta-alanine + ATP = (R)-pantothenate + AMP + diphosphate + H(+) [RHEA:10912]
